Organism: Candidatus Methanomassiliicoccus intestinalis Issoire-Mx1, genome GCF_000404225.1 (Thermoplasmatota); 7 of 18 orthologous groups of one pathway present.

- GlpA, Glycerol-3-phosphate dehydrogenase (COG0578; EC 1.1.5.3): H729_RS01955 (WP_020448320.1, 486 aa)
  a quinone + sn-glycerol 3-phosphate = dihydroxyacetone phosphate + a quinol
- GldA, Glycerol dehydrogenase (COG0371; EC 1.1.1.6): H729_RS07190 (WP_020449345.1, 354 aa)
  glycerol + NAD(+) = dihydroxyacetone + NADH + H(+)
- PksG, 3-hydroxy-3-methylglutaryl CoA synthase (COG3425; EC 2.3.3.10): H729_RS07330 (WP_020449373.1, 352 aa)
  acetoacetyl-CoA + acetyl-CoA + H2O = (3S)-3-hydroxy-3-methylglutaryl-CoA + CoA + H(+)
- HMG1, Hydroxymethylglutaryl-CoA reductase (COG1257; EC 1.1.1.34): H729_RS04055 (WP_020448732.1, 383 aa)
  (R)-mevalonate + 2 NADP(+) + CoA = (3S)-3-hydroxy-3-methylglutaryl-CoA + 2 NADPH + 2 H(+)
- ERG12, Mevalonate kinase (COG1577; EC 2.7.1.36): H729_RS06270 (WP_052312454.1, 317 aa)
  (R)-mevalonate + ATP = (R)-5-phosphomevalonate + ADP + H(+)
- LldD, Isopentenyl-diphosphate delta-isomerase (COG1304; EC 5.3.3.2): H729_RS02605 (WP_020448447.1, 352 aa)
  isopentenyl diphosphate = dimethylallyl diphosphate
- IspA, Geranylgeranyl pyrophosphate synthase (COG0142; EC 2.5.1.10): H729_RS01005 (WP_020448139.1, 320 aa), H729_RS02600 (WP_048134271.1, 329 aa)
  isopentenyl diphosphate + (2E)-geranyl diphosphate = (2E,6E)-farnesyl diphosphate + diphosphate
Not found in this genome: GpsA (COG0240), DAK1 (COG2376), ERG8 (COG3890), MVD1 (COG3407), Idi (COG1443), Dxr (COG0743), IspD (COG1211), IspE (COG1947), IspF (COG0245), IspG (COG0821), IspH (COG0761)

Pathway or system: Isoprenoid biosynthesis.
